# Streptomyces sp. R17

Carbohydrate-active enzymes of this genome, by CAZy family (locus or protein name [GenBank protein]).
Taxonomy ID: 3238626
Lineage: cellular organisms; Bacteria; Bacillati; Actinomycetota; Actinomycetes; Kitasatosporales; Streptomycetaceae; Streptomyces; unclassified Streptomyces
Glycoside Hydrolases (GH) in 131 proteins; GlycosylTransferases (GT) in 70 proteins; Polysaccharide Lyases (PL) in 3 proteins; Carbohydrate Esterases (CE) in 13 proteins; Auxiliary Activitys (AA) in 6 proteins; Carbohydrate-Binding Modules (CBM) in 60 proteins

GH1
  AB5J48_11675 [XDQ18777.1]
  AB5J48_10390 [XDQ18543.1]
  AB5J48_27930 [XDQ21728.1]
  AB5J48_01180 [XDQ16812.1]
  AB5J48_31380 [XDQ22366.1]
  AB5J48_31135 [XDQ22909.1]
GH2
  AB5J48_01450 [XDQ16864.1]
  AB5J48_29650 [XDQ22041.1]
  AB5J48_27275 [XDQ21607.1]
GH2+CBM42
  AB5J48_01440 [XDQ16862.1]
GH3
  AB5J48_01350 [XDQ16845.1]
  AB5J48_24060 [XDQ21020.1]
  AB5J48_29180 [XDQ21957.1]
  AB5J48_25410 [XDQ21267.1]
  AB5J48_11455 [XDQ18737.1]
GH4
  AB5J48_11030 [XDQ18658.1]
  AB5J48_28235 [XDQ21784.1]
GH5
  AB5J48_31580 [XDQ22401.1]
  AB5J48_31100 [XDQ22315.1]
GH5+CBM2
  AB5J48_03240 [XDQ17196.1]
GH6
  AB5J48_11900 [XDQ18813.1]
  AB5J48_04805 [XDQ17497.1]
GH10
  AB5J48_19655 [XDQ20207.1]
GH10+CBM13
  AB5J48_29345 [XDQ21989.1]
GH11
  AB5J48_25250 [XDQ21237.1]
GH12
  AB5J48_24090 [XDQ21026.1]
GH12+CBM2
  AB5J48_31210 [XDQ22333.1]
GH13
  AB5J48_23085 (TreS) [XDQ20842.1]
  AB5J48_07300 [XDQ17957.1]
  AB5J48_16770 [XDQ19686.1]
  AB5J48_08720 [XDQ18225.1]
  AB5J48_33045 [XDQ22988.1]
  AB5J48_28320 [XDQ21801.1]
  AB5J48_23090 [XDQ20843.1]
  AB5J48_33575 [XDQ23086.1]
  AB5J48_26250 (TreY) [XDQ21422.1]
  AB5J48_08725 [XDQ18226.1]
  AB5J48_02290 (TreS) [XDQ17019.1]
  AB5J48_02285 [XDQ17018.1]
GH13+CBM41+CBM41+CBM48+GH13
  AB5J48_08710 (PulA) [XDQ18223.1]
GH15
  AB5J48_06450 (fragment) [XDQ22659.1]
  AB5J48_06740 [XDQ22663.1]
  AB5J48_25785 [XDQ21338.1]
  AB5J48_03205 [XDQ17190.1]
GH16+CBM13
  AB5J48_01725 [XDQ16913.1]
  AB5J48_13500 [XDQ19100.1]
GH18
  AB5J48_04705 [XDQ17477.1]
  AB5J48_11680 [XDQ18778.1]
  AB5J48_19180 [XDQ22781.1]
GH20
  AB5J48_11610 [XDQ18766.1]
  AB5J48_12350 [XDQ18891.1]
  AB5J48_20555 [XDQ22795.1]
GH23
  AB5J48_15175 [XDQ19407.1]
GH25
  AB5J48_22440 [XDQ20718.1]
  AB5J48_26805 [XDQ21523.1]
  AB5J48_23180 [XDQ20860.1]
GH30+CBM13
  AB5J48_31040 [XDQ22304.1]
GH31
  AB5J48_04510 [XDQ17438.1]
  AB5J48_31115 (YicI) [XDQ22318.1]
GH35
  AB5J48_10010 [XDQ18472.1]
GH36
  AB5J48_30940 [XDQ22285.1]
GH38
  AB5J48_33620 [XDQ23095.1]
  AB5J48_29680 [XDQ22047.1]
GH42
  AB5J48_24080 [XDQ21024.1]
  AB5J48_31045 [XDQ22305.1]
GH43+CBM66
  AB5J48_01445 [XDQ16863.1]
GH43+CBM91
  AB5J48_07040 [XDQ17908.1]
  AB5J48_25950 [XDQ21367.1]
GH46
  AB5J48_07745 [XDQ18041.1]
GH51
  AB5J48_05470 [XDQ17616.1]
  AB5J48_10015 [XDQ18473.1]
GH55
  AB5J48_27910 [XDQ21725.1]
GH63
  AB5J48_30990 [XDQ22294.1]
GH64
  AB5J48_30635 [XDQ22227.1]
  AB5J48_31160 [XDQ22323.1]
GH65
  AB5J48_32390 [XDQ22533.1]
  AB5J48_30730 [XDQ22246.1]
GH74+CBM2
  AB5J48_27675 [XDQ21680.1]
GH75
  AB5J48_02835 [XDQ22626.1]
GH76
  AB5J48_25145 [XDQ21218.1]
GH77
  AB5J48_10995 (MalQ) [XDQ18654.1]
GH78
  AB5J48_31920 [XDQ22465.1]
GH81
  AB5J48_28065 [XDQ21754.1]
GH87+CBM32
  AB5J48_28325 [XDQ21802.1]
GH89
  AB5J48_33415 [XDQ23058.1]
GH92
  AB5J48_31600 [XDQ22405.1]
  AB5J48_25820 [XDQ21345.1]
GH93
  AB5J48_33470 [XDQ23065.1]
GH95
  AB5J48_24085 [XDQ21025.1]
GH97+CBM51
  AB5J48_01790 [XDQ16924.1]
GH114
  AB5J48_08540 [XDQ18192.1]
GH125
  AB5J48_25110 [XDQ21211.1]
GH154
  AB5J48_01830 [XDQ16932.1]
GH171
  AB5J48_06050 [XDQ17724.1]
GH176
  AB5J48_30995 [XDQ22295.1]
GH178
  AB5J48_09475 [XDQ18368.1]
GH184
  AB5J48_21745 [XDQ20588.1]
GH193
  AB5J48_01175 [XDQ16811.1]
GHnc
  AB5J48_11235 [XDQ18697.1]
  AB5J48_06595 [XDQ17823.1]
  AB5J48_31325 [XDQ22355.1]
  AB5J48_07640 [XDQ18022.1]
  AB5J48_19305 [XDQ20142.1]
  AB5J48_21305 [XDQ20506.1]
  AB5J48_20300 [XDQ20326.1]
  AB5J48_09915 [XDQ18453.1]
  AB5J48_34175 [XDQ23190.1]
  AB5J48_21940 [XDQ20626.1]
GHnc+CBM50
  AB5J48_13105 [XDQ19030.1]
  AB5J48_06340 [XDQ17779.1]
  AB5J48_29625 [XDQ22036.1]
GT1
  AB5J48_01545 [XDQ16882.1]
  AB5J48_27070 [XDQ21568.1]
  AB5J48_00420 [XDQ16677.1]
  AB5J48_00395 [XDQ16672.1]
  AB5J48_26290 (MgT) [XDQ21430.1]
  AB5J48_03055 (fragment) [XDQ17163.1]
GT2
  AB5J48_12860 [XDQ18986.1]
  AB5J48_11890 [XDQ18811.1]
  AB5J48_12555 [XDQ18929.1]
  AB5J48_12605 [XDQ18939.1]
  AB5J48_15695 [XDQ19488.1]
  AB5J48_02130 [XDQ16988.1]
  AB5J48_12585 [XDQ18935.1]
  AB5J48_26120 [XDQ21398.1]
  AB5J48_12550 [XDQ18928.1]
  AB5J48_12610 [XDQ18940.1]
  AB5J48_26645 [XDQ22862.1]
  AB5J48_20640 [XDQ20387.1]
  AB5J48_25290 [XDQ21244.1]
  AB5J48_20620 [XDQ20383.1]
  AB5J48_12560 [XDQ18930.1]
  AB5J48_04675 [XDQ17471.1]
  AB5J48_26670 [XDQ21496.1]
  AB5J48_02760 [XDQ17111.1]
  AB5J48_03115 [XDQ17174.1]
  AB5J48_26675 [XDQ21497.1]
GT4
  AB5J48_17720 [XDQ22758.1]
  AB5J48_04615 [XDQ17459.1]
  AB5J48_25900 [XDQ21358.1]
  AB5J48_25325 [XDQ21250.1]
  AB5J48_25365 [XDQ21258.1]
  AB5J48_33010 (fragment) [XDQ22981.1]
  AB5J48_14785 (MshA) [XDQ19335.1]
  AB5J48_29640 (GlgA) [XDQ22039.1]
  AB5J48_05130 [XDQ17559.1]
  AB5J48_11225 [XDQ18695.1]
  AB5J48_08310 [XDQ18149.1]
  AB5J48_21925 [XDQ20623.1]
  AB5J48_28140 [XDQ22879.1]
  AB5J48_09485 [XDQ18370.1]
  AB5J48_06460 [XDQ17801.1]
  AB5J48_02135 [XDQ16989.1]
  AB5J48_04620 [XDQ17460.1]
  AB5J48_11200 [XDQ18690.1]
  AB5J48_29395 [XDQ21998.1]
GT9
  AB5J48_26665 (fragment) [XDQ21495.1]
  AB5J48_26655 [XDQ21493.1]
GT20
  AB5J48_14520 [XDQ19286.1]
GT28
  AB5J48_08060 (MurG) [XDQ18102.1]
  AB5J48_01145 [XDQ22611.1]
GT35
  AB5J48_23095 [XDQ20844.1]
GT39
  AB5J48_13390 [XDQ19079.1]
GT51
  AB5J48_12110 [XDQ18849.1]
  AB5J48_16155 [XDQ19573.1]
  AB5J48_21355 [XDQ20516.1]
  AB5J48_17835 [XDQ19879.1]
GT81
  AB5J48_14515 [XDQ19285.1]
GT87
  AB5J48_09540 [XDQ18380.1]
GT119
  AB5J48_22530 [XDQ20736.1]
  AB5J48_16405 [XDQ19620.1]
  AB5J48_10755 (RodA) [XDQ18611.1]
  AB5J48_08065 (FtsW) [XDQ18103.1]
GTnc
  AB5J48_28660 [XDQ21865.1]
  AB5J48_02765 [XDQ17112.1]
  AB5J48_26660 [XDQ21494.1]
  AB5J48_17685 [XDQ19853.1]
  AB5J48_06325 [XDQ17776.1]
  AB5J48_12795 [XDQ18973.1]
PL1
  AB5J48_07030 [XDQ17906.1]
  AB5J48_08795 [XDQ18240.1]
PL3
  AB5J48_03480 [XDQ17241.1]
CE1
  AB5J48_12475 [XDQ18914.1]
CE4
  AB5J48_01160 [XDQ16808.1]
  AB5J48_29765 [XDQ22064.1]
  AB5J48_16900 [XDQ19712.1]
CE4+CBM2
  AB5J48_29150 [XDQ21951.1]
CE4+GT2
  AB5J48_12450 [XDQ18909.1]
  AB5J48_04830 [XDQ17502.1]
CE7
  AB5J48_02890 [XDQ17132.1]
CE8
  AB5J48_07025 [XDQ17905.1]
CE9
  AB5J48_14545 (NagA) [XDQ19291.1]
CE12
  AB5J48_25905 [XDQ21359.1]
CE14
  AB5J48_21685 (MshB) [XDQ20576.1]
  AB5J48_20975 (McA) [XDQ22804.1]
AA10
  AB5J48_02010 [XDQ22621.1]
  AB5J48_11870 [XDQ18808.1]
  AB5J48_06275 [XDQ17767.1]
  AB5J48_00060 [XDQ22595.1]
  AB5J48_01580 [XDQ22614.1]
AA10+CBM2
  AB5J48_31205 [XDQ22332.1]
CBM2
  AB5J48_26520 [XDQ21469.1]
CBM2+GH18
  AB5J48_22780 [XDQ20782.1]
CBM2+GH48
  AB5J48_27680 [XDQ21681.1]
CBM2+GH6
  AB5J48_27685 [XDQ21682.1]
CBM3+GHnc
  AB5J48_31150 [XDQ22321.1]
CBM4+GH9
  AB5J48_30315 [XDQ22165.1]
CBM6
  AB5J48_27800 [XDQ21704.1]
CBM6+CBM13
  AB5J48_01095 [XDQ16798.1]
CBM12
  AB5J48_02080 [XDQ16978.1]
CBM12+GH19
  AB5J48_02640 [XDQ17087.1]
CBM13
  AB5J48_32015 [XDQ22483.1]
  AB5J48_01090 [XDQ22608.1]
  AB5J48_30060 [XDQ22119.1]
CBM13+GH55
  AB5J48_31190 [XDQ22329.1]
CBM13+GH62
  AB5J48_29340 [XDQ21988.1]
CBM16+GH18
  AB5J48_24030 [XDQ21014.1]
  AB5J48_21175 [XDQ22807.1]
CBM32
  AB5J48_06175 [XDQ17748.1]
  AB5J48_01785 [XDQ16923.1]
CBM32+CBM32
  AB5J48_00075 [XDQ16613.1]
CBM32+CBM32+CBM32+GH2
  AB5J48_00080 [XDQ16614.1]
CBM32+CBM32+GH87
  AB5J48_01820 [XDQ16930.1]
CBM32+GH158+CBM32
  AB5J48_31980 [XDQ22477.1]
CBM32+GH55
  AB5J48_31985 [XDQ22478.1]
CBM35
  AB5J48_01475 [XDQ16869.1]
  AB5J48_14555 [XDQ19293.1]
CBM48+GH13
  AB5J48_02300 (GlgB) [XDQ17021.1]
  AB5J48_26225 (TreZ) [XDQ21417.1]
  AB5J48_23135 (GlgX) [XDQ20852.1]
  AB5J48_02270 (GlgX) [XDQ17015.1]
  AB5J48_26255 (GlgX) [XDQ21423.1]
  AB5J48_23075 (GlgB) [XDQ20840.1]
CBM50
  AB5J48_28745 [XDQ21880.1]
  AB5J48_13110 [XDQ19031.1]
  AB5J48_34080 [XDQ23172.1]
CBMnc
  AB5J48_31220 [XDQ22334.1]
  AB5J48_18880 [XDQ20063.1]
  AB5J48_30330 [XDQ22168.1]
  AB5J48_16920 [XDQ19716.1]